Chloroalkane and chloroalkene degradation - Shewanella psychropiezotolerans
KEGG pathway spsh00625
Organism: Shewanella psychropiezotolerans (Prokaryotes > Bacteria > other Gammaproteobacteria > Shewanella)
Projected from a reference pathway through KEGG orthologs, so not all of it need apply to this organism.
Only part of this genome's gene assignments is listed here.
Class: Metabolism > Xenobiotics biodegradation and metabolism

[Reactions]
* Chloroacetic acid => Glycolate. Chloroacetic acid + H2O <=> Glycolate + Hydrochloric acid (R05287, EC 3.8.1.2). Catalysed by 2-haloacid dehalogenase: FM037_04765.
* trans-3-Chloro-2-propene-1-ol => trans-3-Chloroallyl aldehyde. trans-3-Chloro-2-propene-1-ol + NAD+ <=> trans-3-Chloroallyl aldehyde + NADH + H+ (R05233, EC 1.1.1.1). Catalysed by S-(hydroxymethyl)glutathione dehydrogenase / alcohol dehydrogenase: FM037_06640; acetaldehyde dehydrogenase / alcohol dehydrogenase: adhE (FM037_13030); alcohol dehydrogenase: yiaY (FM037_21050).
* cis-3-Chloro-2-propene-1-ol => cis-3-Chloroallyl aldehyde. cis-3-Chloro-2-propene-1-ol + NAD+ <=> cis-3-Chloroallyl aldehyde + NADH + H+ (R05234, EC 1.1.1.1). Catalysed by S-(hydroxymethyl)glutathione dehydrogenase / alcohol dehydrogenase: FM037_06640; acetaldehyde dehydrogenase / alcohol dehydrogenase: adhE; alcohol dehydrogenase: yiaY.
